Vitamin B6 metabolism in Catonella morbi ATCC 51271
Subsystem of AGORA2 Catonella morbi ATCC 51271, a genome-scale metabolic model of Catonella morbi ATCC 51271, version 2.01. It holds 7 reactions and 4 genes.

- D-Erythrose 4-phosphate + H2O + NAD+ <-> 4-Phospho-D-erythronate + 2 H+ + NADH in the cytosol. Erythrose 4-phosphate dehydrogenase (EC 1.2.1.72), encoded by GCWU000282_RS08805.
- Glyceraldehyde 3-phosphate + L-glutamine + D-ribulose 5-phosphate(2-) -> L-glutamate + 3 H2O + H+ + phosphate + Pyridoxal 5-phosphate in the cytosol. Pyridoxine biosynthesis glutamine amidotransferase (EC 2.4.2.-), no gene assigned.
- L-glutamate + 2-Oxo-3-hydroxy-4-phosphobutanoate <-> 2-Oxoglutarate + O-Phospho-4-hydroxy-L-threonine in the cytosol. O-Phospho-4-hydroxy-L-threonine:2-oxoglutarate aminotransferase (EC 2.6.1.52), encoded by GCWU000282_RS07695.
- H2O + O-Phospho-4-hydroxy-L-threonine -> 4-Hydroxy-L-threonine + phosphate in the cytosol. 4-Hydroxy-L-threonine synthase (EC 4.2.3.1), encoded by GCWU000282_RS08820.
- ATP + Pyridoxamine -> ADP + H+ + Pyridoxamine 5-phosphate in the cytosol. Pyridoxamine Kinase (EC 2.7.1.35), encoded by GCWU000282_RS02455.
- ATP + Pyridoxal -> ADP + H+ + Pyridoxal 5-phosphate in the cytosol. Pyridoxal Kinase (EC 2.7.1.35), encoded by GCWU000282_RS02455.
- ATP + Pyridoxine -> ADP + H+ + Pyridoxine 5-phosphate in the cytosol. Pyridoxine Kinase (EC 2.7.1.35), encoded by GCWU000282_RS02455.